A KEGG organism pathway
Organism: Pseudothermotoga thermarum (Prokaryotes > Bacteria > Thermotogota > Pseudothermotoga)
The steps and any description are KEGG's general ones. This genome's genes are matched to them by orthology.
Only part of this genome's gene assignments is listed here.

Reaction sequence 1
1) Acetyl-CoA <=> Acetyl phosphate. Acetyl-CoA + Orthophosphate <=> CoA + Acetyl phosphate (R00230, EC 2.3.1.8). Catalysed by putative phosphotransacetylase: Theth_1209.
2) Acetyl phosphate <=> Acetate. ATP + Acetate <=> ADP + Acetyl phosphate (R00315, EC 2.7.2.1). Catalysed by acetate kinase: Theth_1274.

Further reactions
Pyruvate <=> Acetyl-CoA. 2 Reduced ferredoxin + Acetyl-CoA + CO2 + 2 H+ <=> 2 Oxidized ferredoxin + Pyruvate + CoA (R01196, EC 1.2.7.1, 1.2.7.11). Catalysed by pyruvate ferredoxin oxidoreductase alpha subunit: Theth_1826; pyruvate ferredoxin oxidoreductase beta subunit: Theth_1827; pyruvate ferredoxin oxidoreductase delta subunit: Theth_1825; pyruvate ferredoxin oxidoreductase gamma subunit: Theth_1824; 2-oxoglutarate/2-oxoacid ferredoxin oxidoreductase subunit alpha: Theth_0120, Theth_0404, Theth_1842; 2-oxoglutarate/2-oxoacid ferredoxin oxidoreductase subunit beta: Theth_0119, Theth_0925, Theth_1843.
Enzyme N6-(dihydrolipoyl)lysine <=> Enzyme N6-(lipoyl)lysine. Enzyme N6-(dihydrolipoyl)lysine + NAD+ <=> Enzyme N6-(lipoyl)lysine + NADH + H+ (R07618, EC 1.8.1.4). Catalysed by dihydrolipoyl dehydrogenase: Theth_0422.
Pyruvate <=> Phosphoenolpyruvate. ATP + Pyruvate + Orthophosphate <=> AMP + Phosphoenolpyruvate + Diphosphate (R00206, EC 2.7.9.1). Catalysed by pyruvate, orthophosphate dikinase: Theth_1930.
Phosphoenolpyruvate => Pyruvate. ATP + Pyruvate <=> ADP + Phosphoenolpyruvate (R00200, EC 2.7.1.40). Catalysed by pyruvate kinase: Theth_1880.
Acetyl-CoA => Acetoacetyl-CoA. 2 Acetyl-CoA <=> CoA + Acetoacetyl-CoA (R00238, EC 2.3.1.9). Catalysed by acetyl-CoA C-acetyltransferase: Theth_1248.
Phosphoenolpyruvate => Pyruvate. Nucleoside triphosphate + Pyruvate <=> NDP + Phosphoenolpyruvate (R02320, EC 2.7.1.40). Catalysed by pyruvate kinase: Theth_1880.
Oxaloacetate => Pyruvate. Oxaloacetate + 2 Sodium cation <=> Pyruvate + CO2 + 2 Sodium cation (R12212, EC 7.2.4.2). Catalysed by carboxybiotin decarboxylase: Theth_0406.
(S)-Malate <=> Fumarate. (S)-Malate <=> Fumarate + H2O (R01082, EC 4.2.1.2). Catalysed by fumarate hydratase subunit alpha: Theth_0407; fumarate hydratase subunit beta: Theth_0408.
(S)-Lactate <=> Pyruvate. (S)-Lactate + NAD+ <=> Pyruvate + NADH + H+ (R00703, EC 1.1.1.27). Catalysed by L-lactate dehydrogenase: Theth_1515.
(S)-Lactate <=> (R)-Lactate (R01450, EC 5.1.2.1). Catalysed by lactate racemase: Theth_1382.
(R)-S-Lactoylglutathione => (R)-Lactate. (R)-S-Lactoylglutathione + H2O <=> Glutathione + (R)-Lactate (R01736, EC 3.1.2.6). Catalysed by hydroxyacylglutathione hydrolase: Theth_0371.

This pathway is Pyruvate metabolism - Pseudothermotoga thermarum.
KEGG pathway tta00620
Class: Metabolism > Carbohydrate metabolism

Modules complete in this genome
Phosphate acetyltransferase-acetate kinase pathway, acetyl-CoA => acetate (M00579)
Pyruvate oxidation, pyruvate => acetyl-CoA (M00307)
